Organism: Kockovaella imperatae. Proteins placed by automatic annotation (unreviewed entries).

Member: gamma-glutamyltransferase (EC 2.3.2.2); glutathione gamma-glutamate hydrolase (EC 3.4.19.13). Genes: BD324DRAFT_632772 (A0A1Y1UBK3)
  an N-terminal (5-L-glutamyl)-[peptide] + an alpha-amino acid = 5-L-glutamyl amino acid + an N-terminal L-alpha-aminoacyl-[peptide] [RHEA:23904]
  an S-substituted glutathione + H2O = an S-substituted L-cysteinylglycine + L-glutamate [RHEA:59468]
  glutathione + H2O = L-cysteinylglycine + L-glutamate [RHEA:28807]
Member: glutathione gamma-glutamate hydrolase (EC 3.4.19.13); gamma-glutamyltransferase (EC 2.3.2.2). Genes: BD324DRAFT_144975 (A0A1Y1UA00)
  glutathione + H2O = L-cysteinylglycine + L-glutamate [RHEA:28807]
  an N-terminal (5-L-glutamyl)-[peptide] + an alpha-amino acid = 5-L-glutamyl amino acid + an N-terminal L-alpha-aminoacyl-[peptide] [RHEA:23904]
  an S-substituted glutathione + H2O = an S-substituted L-cysteinylglycine + L-glutamate [RHEA:59468]

Pathway: glutathione metabolism (sulfur metabolism) in Kockovaella imperatae.
